Organism: Zostera marina
Source: MapMan bin assignment (PLAZA 5.0)

Component COX11 (1):
Zosma01g00420

Component COX15 (1):
Zosma02g06990

Component COX16 (1):
Zosma01g21570

Component COX17 (1):
Zosma01g20710

Membrane insertase component COX18/Oxa1 (2):
Zosma03g36010 Zosma03g21660

Component COX19 (1):
Zosma06g24700

Component SURF1 (1):
Zosma04g04040

Metallochaperone component HCC/SCO1 (2):
Zosma01g42440 Zosma03g33840

MapMan bin: Cellular respiration > oxidative phosphorylation > cytochrome c oxidase complex > accessory assembly components
Identifier: 2.4.5.2
Parent bin: Cellular respiration > oxidative phosphorylation > cytochrome c oxidase complex
Child terms with annotated genes: Cellular respiration > oxidative phosphorylation > cytochrome c oxidase complex > accessory assembly components > component COX11 (1); Cellular respiration > oxidative phosphorylation > cytochrome c oxidase complex > accessory assembly components > component COX15 (1); Cellular respiration > oxidative phosphorylation > cytochrome c oxidase complex > accessory assembly components > component COX16 (1); Cellular respiration > oxidative phosphorylation > cytochrome c oxidase complex > accessory assembly components > component COX17 (1); Cellular respiration > oxidative phosphorylation > cytochrome c oxidase complex > accessory assembly components > membrane insertase component COX18/Oxa1 (2); Cellular respiration > oxidative phosphorylation > cytochrome c oxidase complex > accessory assembly components > component COX19 (1); Cellular respiration > oxidative phosphorylation > cytochrome c oxidase complex > accessory assembly components > component SURF1 (1); Cellular respiration > oxidative phosphorylation > cytochrome c oxidase complex > accessory assembly components > metallochaperone component HCC/SCO1 (2)
